Glutamate metabolism in Streptococcus pseudopneumoniae IS7493
Subsystem of AGORA2 Streptococcus pseudopneumoniae IS7493, a genome-scale metabolic model of Streptococcus pseudopneumoniae IS7493, version 2.01. It holds 4 reactions and 4 genes.

1. glutamate racemase (GLUR), EC 5.1.1.3
   D-Glutamate <=> L-glutamate  (cytosol)
   Genes: 1054460.4.1902.peg

2. Glutamine Synthetase (GLNS), EC 6.3.1.2
   ATP + L-glutamate + Ammonium => ADP + L-glutamine + H+ + phosphate  (cytosol)
   Genes: 1054460.4.580_18.peg

3. Glutamate Decarboxylase (GLUDC), EC 4.1.1.15
   L-glutamate + H+ => 4-Aminobutanoate + CO2  (cytosol)
   Genes: g.23632.CDS.1600

4. glutamate dehydrogenase (NADP) (GLUDy), EC 1.4.1.4
   L-glutamate + H2O + NADP+ <=> 2-Oxoglutarate + H+ + NADPH + Ammonium  (cytosol)
   Genes: 1054460.4.1323_8.peg